Upstream protein: SAMHD1
Organism: Homo sapiens
Modification: phosphorylation
Evidence: text mining, prediction, high-throughput screens or automatic expansion of pathway diagrams; not curated as such by hand; the effect may be indirect
Protein name: Deoxynucleoside triphosphate triphosphohydrolase SAMHD1

Proteins and sites reported downstream:
- CDKN1B: Thr157 [REACH; PMID 29911928]